Organism: Leucobacter viscericola. Proteins placed by automatic annotation (unreviewed entries).

Sub-pathway: chorismate from D-erythrose 4-phosphate and phosphoenolpyruvate
Step 1 of 7: 3-deoxy-7-phosphoheptulonate synthase (EC 2.5.1.54). Genes: G7068_15355 (A0A6G7XKL4)
  D-erythrose 4-phosphate + phosphoenolpyruvate + H2O = 7-phospho-2-dehydro-3-deoxy-D-arabino-heptonate + phosphate [RHEA:14717]
Step 2 of 7: 3-dehydroquinate synthase (EC 4.2.3.4). Genes: aroB (G7068_01775, A0A6G7XCH2)
  7-phospho-2-dehydro-3-deoxy-D-arabino-heptonate = 3-dehydroquinate + phosphate [RHEA:21968]
Step 3 of 7: 3-dehydroquinate dehydratase (EC 4.2.1.10). Genes: aroQ (G7068_05615, A0A6G7XEB2)
  3-dehydroquinate = 3-dehydroshikimate + H2O [RHEA:21096]
Step 4 of 7: shikimate dehydrogenase (NADP(+)) (EC 1.1.1.25); quinate/shikimate dehydrogenase [NAD(P)(+)] (EC 1.1.1.282); quinate/shikimate dehydrogenase (NAD(+)) (EC 1.1.1.24). Genes: G7068_10910 (A0A6G7XGZ5)
  shikimate + NADP(+) = 3-dehydroshikimate + NADPH + H(+) [RHEA:17737]
  shikimate + NAD(+) = 3-dehydroshikimate + NADH + H(+) [RHEA:17741]
  L-quinate + NAD(+) = 3-dehydroquinate + NADH + H(+) [RHEA:22364]
Step 5 of 7: shikimate kinase (EC 2.7.1.71). Genes: aroK (G7068_01780, A0A6G7XJU6)
  shikimate + ATP = 3-phosphoshikimate + ADP + H(+) [RHEA:13121]
Step 6 of 7: 3-phosphoshikimate 1-carboxyvinyltransferase (EC 2.5.1.19). Genes: aroA (G7068_03085, A0A6G7XCX8)
  3-phosphoshikimate + phosphoenolpyruvate = 5-O-(1-carboxyvinyl)-3-phosphoshikimate + phosphate [RHEA:21256]
Step 7 of 7: chorismate synthase (EC 4.2.3.5). Genes: aroC (G7068_01785, A0A6G7XC41)
  5-O-(1-carboxyvinyl)-3-phosphoshikimate = chorismate + phosphate [RHEA:21020]

Pathway: chorismate biosynthesis (metabolic intermediate biosynthesis) in Leucobacter viscericola.
